# Protein modification > phosphorylation > STE protein kinase superfamily > protein kinase (MAP3K-MEKK)

Organism: Phyllostachys edulis
Source: MapMan bin assignment (PLAZA 5.0)

Genes assigned to this bin (39):
PH02Gene00058, PH02Gene00515, PH02Gene02502, PH02Gene03463, PH02Gene06236, PH02Gene06552, PH02Gene06554, PH02Gene09957, PH02Gene15000, PH02Gene17792, PH02Gene20348, PH02Gene20779, PH02Gene21004, PH02Gene21100, PH02Gene21101, PH02Gene21379, PH02Gene22980, PH02Gene24353, PH02Gene26523, PH02Gene26717, PH02Gene27024, PH02Gene27417, PH02Gene29983, PH02Gene30265, PH02Gene30475,
PH02Gene30929, PH02Gene32250, PH02Gene32251, PH02Gene32252, PH02Gene33096, PH02Gene33107, PH02Gene34696, PH02Gene35337, PH02Gene38705, PH02Gene39519, PH02Gene41160, PH02Gene43725, PH02Gene44154, PH02Gene50905

Identifier: 18.4.2.2
Parent bin: Protein modification > phosphorylation > STE protein kinase superfamily
